Coenzyme A biosynthesis in Thioalkalivibrio sulfidiphilus HL-EbGr7

Class: Cofactor biosynthesis. Proteins placed by automatic annotation (unreviewed entries).

Sub-pathway: CoA from (R)-pantothenate
Step 1 of 5: pantothenate kinase (EC 2.7.1.33). Genes: coaX (Tgr7_2402, B8GLC5)
  (R)-pantothenate + ATP = (R)-4'-phosphopantothenate + ADP + H(+) [RHEA:16373]
Step 3 of 5: phosphopantothenoylcysteine decarboxylase (EC 4.1.1.36); phosphopantothenate--cysteine ligase (CTP) (EC 6.3.2.5). Genes: coaBC (Tgr7_0102, B8GTE5)
  N-[(R)-4-phosphopantothenoyl]-L-cysteine + H(+) = (R)-4'-phosphopantetheine + CO2 [RHEA:16793]
  (R)-4'-phosphopantothenate + L-cysteine + CTP = N-[(R)-4-phosphopantothenoyl]-L-cysteine + CMP + diphosphate + H(+) [RHEA:19397]
Step 5 of 5: dephospho-CoA kinase (EC 2.7.1.24). Genes: coaE (Tgr7_0784, B8GMP4)
  3'-dephospho-CoA + ATP = ADP + CoA + H(+) [RHEA:18245]
